Organism: Arabidopsis thaliana
Source: MapMan bin assignment (MapMan store resource 532)

Capping (5):
AT3G52210 AT3G09100 AT3G20650 AT5G28210 AT5G01290

RNase P complex (8):
AT5G41270, EMB1687, GAF1, POP4, AT1G76010, AT1G20220, POP1, AT4G01790

Protein-only ribonuclease (4):
PRORP2, AT5G60430, PRORP3, PRORP1

Cap hypermethylation (3):
AT1G30545 AT1G30550 AT1G45231

MapMan bin: RNA processing > RNA modification > RNA 5'-end processing
Identifier: 16.2.1
Parent bin: RNA processing > RNA modification
Child terms with annotated genes: RNA processing > RNA modification > RNA 5'-end processing > RNA 5'-end capping (5); RNA processing > RNA modification > RNA 5'-end processing > RNA-dependent RNase P complex (8); RNA processing > RNA modification > RNA 5'-end processing > protein-only ribonuclease (RNase P) (4); RNA processing > RNA modification > RNA 5'-end processing > RNA cap hypermethylation (3)
